Organism: Vibrio viridaestus. Proteins placed by automatic annotation (unreviewed entries).

Sub-pathway: GMP from XMP (L-Gln route)
Step 1 of 1: GMP synthase (glutamine-hydrolyzing) (EC 6.3.5.2). Genes: guaA (EES38_14125, A0A3N9TF14)
  XMP + L-glutamine + ATP + H2O = GMP + L-glutamate + AMP + diphosphate + 2 H(+) [RHEA:11680]

Pathway: GMP biosynthesis (purine metabolism) in Vibrio viridaestus.
